PlantSEED subsystem: GDP-sugars biosynthesis and interconversions

Organism: Amborella trichopoda. PlantSEED functional roles with their genes and reactions; genes were assigned by protein similarity to curated Arabidopsis enzymes.

Hexokinase (EC 2.7.1.1)
  genes: evm_27.model.AmTr_v1.0_scaffold00053.120, evm_27.model.AmTr_v1.0_scaffold00056.128
  ATP + beta-D-Glucose <=> ADP + H+ + beta-D-Glucose 6-phosphate
  ATP + MANNOSE <=> ADP + H+ + D-mannose-6-phosphate
  ATP + alpha-D-Galactose <=> ADP + H+ + D-Galactose 1-phosphate
  ATP + alpha-D-Glucose <=> ADP + H+ + alpha-D-Glucose 6-phosphate
  ATP + beta-D-Fructose <=> ADP + H+ + beta-D-Fructose 6-phosphate
Glucose-6-phosphate isomerase (EC 5.3.1.9)
  genes: evm_27.model.AmTr_v1.0_scaffold00135.20, evm_27.model.AmTr_v1.0_scaffold00111.63
  beta-D-Glucose 6-phosphate <=> D-fructose-6-phosphate
  alpha-D-Glucose 6-phosphate <=> beta-D-Fructose 6-phosphate
L-fucose kinase (EC 2.7.1.52)
  genes: evm_27.model.AmTr_v1.0_scaffold00069.19
  ATP + L-Fucose <=> ADP + H+ + L-Fucose 1-phosphate
Fucose-1-phosphate guanylyltransferase (EC 2.7.7.30)
  genes: evm_27.model.AmTr_v1.0_scaffold00069.19
  GTP + H+ + L-Fucose 1-phosphate <=> PPi + GUANOSINE_DIPHOSPHATE_FUCOSE
GDP-L-fucose synthetase (EC 1.1.1.271)
  genes: evm_27.model.AmTr_v1.0_scaffold00103.55
  NADP + GUANOSINE_DIPHOSPHATE_FUCOSE <=> NADPH + H+ + GDP-4-dehydro-D-rhamnose
Mannose-6-phosphate isomerase (EC 5.3.1.8)
  genes: evm_27.model.AmTr_v1.0_scaffold00079.59
  D-mannose-6-phosphate <=> beta-D-Fructose 6-phosphate
Phosphomannomutase (EC 5.4.2.8)
  genes: evm_27.model.AmTr_v1.0_scaffold00009.348
  D-mannose-6-phosphate <=> D-Mannose1-phosphate
Mannose-1-phosphate guanylyltransferase (EC 2.7.7.13 )
  genes: evm_27.model.AmTr_v1.0_scaffold00012.335, evm_27.model.AmTr_v1.0_scaffold00023.2, evm_27.model.AmTr_v1.0_scaffold00012.332
  GTP + H+ + D-Mannose1-phosphate <=> PPi + GDP-mannose
GDP-mannose 4,6-dehydratase (EC 4.2.1.47)
  genes: evm_27.model.AmTr_v1.0_scaffold00449.1, evm_27.model.AmTr_v1.0_scaffold00185.13
  GDP-mannose => H2O + GDP-4-dehydro-D-rhamnose
Phosphoglucomutase (EC 5.4.2.2)
  genes: evm_27.model.AmTr_v1.0_scaffold00010.123, evm_27.model.AmTr_v1.0_scaffold00001.187
  Glucose-1-phosphate <=> alpha-D-Glucose 6-phosphate
GDP-mannose 3,5-epimerase (EC 5.1.3.18)
  genes: evm_27.model.AmTr_v1.0_scaffold00002.538
  GDP-mannose <=> GDP-L-galactose
  GDP-mannose <=> GDP-L-gulose

Class: Carbohydrates

MetaCyc pathways covered: GDP-L-galactose biosynthesis; GDP-mannose biosynthesis; GDP-glucose biosynthesis; GDP-L-fucose biosynthesis II (from L-fucose); GDP-L-fucose biosynthesis I (from GDP-D-mannose)